One subsystem of Path2Models BMID000000140317, a genome-scale metabolic model of Equus caballus: 43 reactions and 26 genes.
The model assigns no subsystems; reactions are grouped by the KEGG pathway of their KEGG reaction, so a group may be only a fragment of its pathway. Arrows are two-way because the pipeline did not curate directions.

- UDP + MNXM9255 ⇌ MNXM4137 + UDP-N-acetyl-alpha-D-glucosamine(2-) in the intracellular. MNXR59983_i (EC 2.4.1.149), encoded by B3GNT3 or B4GAT1 or B3GNT2.
- GDP-beta-L-fucose(2-) + MNXM4137 ⇌ MNXM13334 + GDP(2-) in the intracellular. MNXR60051_i (EC 2.4.1.-), encoded by FUT9 or FUT7.
- GDP-beta-L-fucose(2-) + MNXM9269 ⇌ MNXM13346 + GDP(2-) in the intracellular. MNXR60049_i (EC 2.4.1.-), encoded by FUT9 or FUT7.
- GDP-beta-L-fucose(2-) + MNXM9274 ⇌ GDP(2-) + MNXM9269 in the intracellular. MNXR60048_i (EC 2.4.1.-), encoded by FUT9.
- GDP-beta-L-fucose(2-) + MNXM9271 ⇌ MNXM13341 + GDP(2-) in the intracellular. MNXR60050_i (EC 2.4.1.-), encoded by FUT9 or FUT7.
- GDP-beta-L-fucose(2-) + alpha-Neup5NAc-(2->3)-beta-D-Galp-(1->4)-beta-D-GlcpNAc-(1->3)-beta-D-Galp-(1->4)-beta-D-Glcp-(1<->1')-Cer ⇌ MNXM13351 + GDP(2-) in the intracellular. MNXR60010_i (EC 2.4.1.152), encoded by FUT7 or FUT9.
- GDP-beta-L-fucose(2-) + MNXM7896 ⇌ MNXM13386 + GDP(2-) in the intracellular. MNXR60047_i (EC 2.4.1.-), encoded by FUT9 or FUT7.
- GDP-beta-L-fucose(2-) + MNXM7895 ⇌ GDP(2-) + MNXM9259 in the intracellular. galactoside 2-alpha-L-fucosyltransferase / xyloglucan alpha-(1,2)-fucosyltransferase (FUT1) (FT1) (EC 2.4.1.69), encoded by FUT2B or LOC100054259 or LOC100054308 or FUT1.
- GDP-beta-L-fucose(2-) + MNXM9259 ⇌ GDP(2-) + MNXM9286 in the intracellular. R06086_c (EC 2.4.1.69), encoded by FUT2B or LOC100054259 or LOC100054308 or FUT1.
- GDP-beta-L-fucose(2-) + MNXM9261 ⇌ GDP(2-) + MNXM9286 in the intracellular. MNXR60016_i (EC 2.4.1.69), encoded by FUT2B or LOC100054259 or LOC100054308 or FUT1.
- GDP-beta-L-fucose(2-) + MNXM7895 ⇌ GDP(2-) + MNXM9261 in the intracellular. MNXR60015_i (EC 2.4.1.69), encoded by FUT2B or LOC100054259 or LOC100054308 or FUT1.
- GDP-beta-L-fucose(2-) + MNXM4137 ⇌ GDP(2-) + MNXM7896 in the intracellular. MNXR60003_i (EC 2.4.1.152), encoded by FUT9.
- CMP-N-acetyl-beta-neuraminate + MNXM7896 ⇌ MNXM13376 + CMP in the intracellular. MNXR16488_i (EC 2.4.99.-), encoded by ST3GAL6.
- GDP-beta-L-fucose(2-) + MNXM9306 ⇌ GDP(2-) + MNXM9274 in the intracellular. MNXR60004_i (EC 2.4.1.152), encoded by FUT9.
- GDP-beta-L-fucose(2-) + MNXM9319 ⇌ GDP(2-) + MNXM9284 in the intracellular. R06041_c (EC 2.4.1.69), encoded by FUT2B or LOC100054259 or LOC100054308 or FUT1.
- UDP-N-acetyl-alpha-D-galactosamine + MNXM9284 ⇌ MNXM13383 + UDP in the intracellular. MNXR60040_i (EC 2.4.1.40), encoded by LOC100147494 or LOC100058525.
- GDP-beta-L-fucose(2-) + MNXM6480 ⇌ GDP(2-) + MNXM9271 in the intracellular. MNXR60011_i (EC 2.4.1.152), encoded by FUT9.
- beta-D-galactosyl-(1->4)-N-acetyl-beta-D-glucosaminyl-(1->3)-beta-D-galactosyl-(1->4)-beta-D-glucosyl-(1<->1)-ceramide + GDP-beta-L-fucose(2-) ⇌ MNXM13369 + GDP(2-) in the intracellular. MNXR59997_i (EC 2.4.1.152), encoded by FUT9 or FUT7.
- beta-D-galactosyl-(1->4)-N-acetyl-beta-D-glucosaminyl-(1->3)-beta-D-galactosyl-(1->4)-beta-D-glucosyl-(1<->1)-ceramide + GDP-beta-L-fucose(2-) ⇌ GDP(2-) + MNXM6482 in the intracellular. galactoside 2-alpha-L-fucosyltransferase / xyloglucan alpha-(1,2)-fucosyltransferase (FUT1) (FT1) (EC 2.4.1.69), encoded by FUT2B or LOC100054259 or LOC100054308 or FUT1.
- UDP + MNXM9318 ⇌ MNXM6482 + UDP-alpha-D-galactose in the intracellular. MNXR59999_i (EC 2.4.1.37), encoded by LOC100147494 or LOC100058525 or GGTA1.
- GDP-beta-L-fucose(2-) + MNXM6482 ⇌ MNXM13347 + GDP(2-) in the intracellular. MNXR60017_i (EC 2.4.1.152), encoded by FUT9 or FUT7.
- GDP-beta-L-fucose(2-) + MNXM9299 ⇌ GDP(2-) + MNXM9318 in the intracellular. galactoside 2-alpha-L-fucosyltransferase / xyloglucan alpha-(1,2)-fucosyltransferase (FUT1) (FT1) (EC 2.4.1.-), encoded by FUT2B or LOC100054259 or LOC100054308 or FUT1.
- GDP-beta-L-fucose(2-) + MNXM4137 ⇌ GDP(2-) + MNXM6480 in the intracellular. galactoside 2-alpha-L-fucosyltransferase / xyloglucan alpha-(1,2)-fucosyltransferase (FUT1) (FT1) (EC 2.4.1.69), encoded by FUT2B or LOC100054259 or LOC100054308 or FUT1.
- UDP + MNXM9292 ⇌ MNXM6480 + UDP-N-acetyl-alpha-D-galactosamine in the intracellular. MNXR60042_i (EC 2.4.1.40), encoded by LOC100147494 or LOC100058525.
- MNXM6480 + UDP-alpha-D-galactose ⇌ MNXM13394 + UDP in the intracellular. MNXR60039_i (EC 2.4.1.37), encoded by LOC100147494 or LOC100058525.
- UDP + Type A glycolipid ⇌ MNXM6482 + UDP-N-acetyl-alpha-D-galactosamine in the intracellular. MNXR60037_i (EC 2.4.1.40), encoded by LOC100147494 or LOC100058525.
- UDP-N-acetyl-alpha-D-galactosamine + MNXM9334 ⇌ MNXM13399 + UDP in the intracellular. MNXR60045_i (EC 2.4.1.40), encoded by LOC100147494 or LOC100058525.
- UDP + MNXM9330 ⇌ alpha-L-fucosyl-(1->2)-beta-D-galactosyl-(1->3)-N-acetyl-beta-D-glucosaminyl-(1->3)-beta-D-galactosyl-(1->4)-beta-D-glucosyl-(1<->1)-ceramide + UDP-N-acetyl-alpha-D-galactosamine in the intracellular. MNXR60031_i (EC 2.4.1.40), encoded by LOC100147494 or LOC100058525.
- H(+) + beta-D-galactosyl-(1->4)-N-acetyl-beta-D-glucosaminyl-(1->3)-beta-D-galactosyl-(1->4)-beta-D-glucosyl-(1<->1)-ceramide + GDP-beta-L-fucose(2-) ⇌ H(+) + GDP(2-) + alpha-L-fucosyl-(1->2)-beta-D-galactosyl-(1->3)-N-acetyl-beta-D-glucosaminyl-(1->3)-beta-D-galactosyl-(1->4)-beta-D-glucosyl-(1<->1)-ceramide in the intracellular. R04646 (EC 2.4.1.69), encoded by FUT2B or LOC100054259 or LOC100054308 or FUT1.
- H(+) + UDP + Gal-alpha1->3(Fuc-alpha1->2)Gal-beta1->3GlcNAc-beta1->3LacCer ⇌ alpha-L-fucosyl-(1->2)-beta-D-galactosyl-(1->3)-N-acetyl-beta-D-glucosaminyl-(1->3)-beta-D-galactosyl-(1->4)-beta-D-glucosyl-(1<->1)-ceramide + UDP-alpha-D-galactose in the intracellular. R05107 (EC 2.4.1.37), encoded by LOC100147494 or LOC100058525 or GGTA1.
- UDP + MNXM4137 ⇌ N-acetyl-beta-D-glucosaminyl-(1->3)-beta-D-galactosyl-(1->4)-N-acetyl-beta-D-glucosaminyl-(1->3)-beta-D-galactosyl-(1->4)-beta-D-glucosyl-(1<->1)-ceramide + UDP-alpha-D-galactose in the intracellular. MNXR60001_i (EC 2.4.1.-), encoded by B4GALT4 or LOC100065936 or B4GALT3 or B4GALT1.
- H(+) + UDP + N-acetyl-beta-D-glucosaminyl-(1->3)-beta-D-galactosyl-(1->4)-N-acetyl-beta-D-glucosaminyl-(1->3)-beta-D-galactosyl-(1->4)-beta-D-glucosyl-(1<->1)-ceramide ⇌ beta-D-galactosyl-(1->4)-N-acetyl-beta-D-glucosaminyl-(1->3)-beta-D-galactosyl-(1->4)-beta-D-glucosyl-(1<->1)-ceramide + UDP-N-acetyl-alpha-D-glucosamine(2-) in the intracellular. UDP-N-acetyl-D-glucosamine:beta-D-galactosyl-1,4-N-acetyl-beta-D-glucosaminyl-1,3-beta-D-galactosyl-1,4-beta-D-glucosylceramide beta-1,3-acetylglucosaminyltransferase (EC 2.4.1.149, 2.4.1.163), encoded by B3GNT4 or B3GNT3 or B4GAT1 or B3GNT2.
- H(+) + beta-D-galactosyl-(1->4)-N-acetyl-beta-D-glucosaminyl-(1->3)-beta-D-galactosyl-(1->4)-beta-D-glucosyl-(1<->1)-ceramide + UDP ⇌ N-acetyl-beta-D-glucosaminyl-(1->3)-beta-D-galactosyl-(1->4)-beta-D-glucosyl-(1<->1)-ceramide + UDP-alpha-D-galactose in the intracellular. UDPgalactose:N-acetyl-D-glucosaminyl-1,3-D-galactosyl-1,4-D-glucosylceramide beta-D-galactosyltransferase (EC 2.4.1.-, 2.4.1.86), encoded by B4GALT4 or LOC100065936 or B4GALT3 or B4GALT2 or B4GALT1 or B3GALT1 or B3GALT2 or B3GALT5 or B3GNT5.
- lactosyl-N-acylsphingosine + UDP-N-acetyl-alpha-D-glucosamine(2-) ⇌ H(+) + N-acetyl-beta-D-glucosaminyl-(1->3)-beta-D-galactosyl-(1->4)-beta-D-glucosyl-(1<->1)-ceramide + UDP in the intracellular. UDP-N-acetyl-D-glucosamine:D-galactosyl-1,4-beta-D-glucosylceramide beta-1,3-acetylglucosaminyltransferase (EC 2.4.1.206), encoded by B3GNT5.
- UDP + MNXM9299 ⇌ beta-D-galactosyl-(1->4)-N-acetyl-beta-D-glucosaminyl-(1->3)-beta-D-galactosyl-(1->4)-beta-D-glucosyl-(1<->1)-ceramide + UDP-alpha-D-galactose in the intracellular. MNXR59984_i (EC 2.4.1.87), encoded by GGTA1 or LOC100147494 or LOC100058525.
- CMP-N-acetyl-beta-neuraminate + beta-D-galactosyl-(1->4)-N-acetyl-beta-D-glucosaminyl-(1->3)-beta-D-galactosyl-(1->4)-beta-D-glucosyl-(1<->1)-ceramide ⇌ CMP + alpha-Neup5NAc-(2->3)-beta-D-Galp-(1->4)-beta-D-GlcpNAc-(1->3)-beta-D-Galp-(1->4)-beta-D-Glcp-(1<->1')-Cer in the intracellular. CMP-N-acetylneuraminate:neolactotetraosylceramide alpha-2,3-sialyltransferase (EC 2.4.99.10), encoded by ST3GAL6.
- CMP-N-acetyl-beta-neuraminate + alpha-Neup5NAc-(2->3)-beta-D-Galp-(1->4)-beta-D-GlcpNAc-(1->3)-beta-D-Galp-(1->4)-beta-D-Glcp-(1<->1')-Cer ⇌ MNXM13366 + CMP in the intracellular. MNXR48770_i (EC 2.4.99.8), encoded by ST8SIA1.
- UDP + MNXM9309 ⇌ beta-D-galactosyl-(1->4)-N-acetyl-beta-D-glucosaminyl-(1->3)-beta-D-galactosyl-(1->4)-beta-D-glucosyl-(1<->1)-ceramide + UDP-alpha-D-galactose in the intracellular. MNXR60032_i (EC 2.4.1.87), encoded by GGTA1 or LOC100147494 or LOC100058525.
- CMP-N-acetyl-beta-neuraminate + beta-D-galactosyl-(1->4)-N-acetyl-beta-D-glucosaminyl-(1->3)-beta-D-galactosyl-(1->4)-beta-D-glucosyl-(1<->1)-ceramide ⇌ CMP + MNXM9327 in the intracellular. MNXR36276_i (EC 2.4.99.6), encoded by ST3GAL4.
- UDP + MNXM9289 ⇌ MNXM4137 + UDP-N-acetyl-alpha-D-glucosamine(2-) in the intracellular. MNXR60038_i (EC 2.4.1.150), encoded by GCNT2 or GCNT2.
- CMP-N-acetyl-beta-neuraminate + MNXM4137 ⇌ MNXM13364 + CMP in the intracellular. MNXR16428_i (EC 2.4.99.10), encoded by ST3GAL6.
- GDP-beta-L-fucose(2-) + MNXM9276 ⇌ GDP(2-) + MNXM9334 in the intracellular. R06031_c (EC 2.4.1.69), encoded by FUT2B or LOC100054259 or LOC100054308 or FUT1.
- GDP-beta-L-fucose(2-) + MNXM9309 ⇌ GDP(2-) + Gal-alpha1->3(Fuc-alpha1->2)Gal-beta1->3GlcNAc-beta1->3LacCer in the intracellular. Galactoside_alpha_1_2_L_fucosyltransferase (EC 2.4.1.69), encoded by FUT2B or LOC100054259 or LOC100054308 or FUT1.

Genes: B3GNT3, B4GAT1, B3GNT2, FUT9, FUT7, B4GALT4, LOC100065936, B4GALT3, B4GALT1, B4GALT2, B3GALT1, B3GALT2, B3GALT5, B3GNT5, B3GNT4, LOC100147494, LOC100058525, FUT2B, LOC100054259, LOC100054308, FUT1, ST3GAL6, GCNT2, ST8SIA1, GGTA1, ST3GAL4

Subsystem: Glycosphingolipid biosynthesis - lacto and neolacto series